Glycolysis in Citricoccus muralis P2

Genome GCF_029637705.1 (Actinomycetota); 10 of 18 orthologous groups present.

- Pgi, Glucose-6-phosphate isomerase (COG0166; EC 5.3.1.9): P8192_RS07630 (WP_278155905.1, 561 aa)
  alpha-D-glucose 6-phosphate = beta-D-fructose 6-phosphate
- PfkA, 6-phosphofructokinase, ATP- or PPi-dependent (COG0205; EC 2.7.1.11;EC 2.7.1.90): P8192_RS10880 (WP_278156979.1, 343 aa)
  beta-D-fructose 6-phosphate + ATP = beta-D-fructose 1,6-bisphosphate + ADP + H(+); beta-D-fructose 6-phosphate + diphosphate = beta-D-fructose 1,6-bisphosphate + phosphate + H(+)
- RbsK, 6-phosphofructokinase, ribokinase family (COG0524; EC 2.7.1.11): P8192_RS00825 (WP_278157800.1, 336 aa), P8192_RS02465 (WP_278158229.1, 299 aa)
  beta-D-fructose 6-phosphate + ATP = beta-D-fructose 1,6-bisphosphate + ADP + H(+)
- Fba, Fructose bisphosphate aldolase, class II (COG0191; EC 4.1.2.13): P8192_RS01920 (WP_278159697.1, 345 aa)
  beta-D-fructose 1,6-bisphosphate = D-glyceraldehyde 3-phosphate + dihydroxyacetone phosphate
- TpiA, Triosephosphate isomerase (COG0149; EC 5.3.1.1): P8192_RS07605 (WP_278155896.1, 271 aa)
  D-glyceraldehyde 3-phosphate = dihydroxyacetone phosphate
- GapA, Glyceraldehyde-3-phosphate dehydrogenase (COG0057; EC 1.2.1.12): P8192_RS01515 (WP_270106530.1, 351 aa), P8192_RS06865 (WP_278159546.1, 483 aa), P8192_RS07595 (WP_278155892.1, 335 aa)
  D-glyceraldehyde 3-phosphate + phosphate + NAD(+) = (2R)-3-phospho-glyceroyl phosphate + NADH + H(+)
- Pgk, 3-phosphoglycerate kinase (COG0126; EC 2.7.2.3): P8192_RS07600 (WP_278155894.1, 407 aa)
  (2R)-3-phosphoglycerate + ATP = (2R)-3-phospho-glyceroyl phosphate + ADP
- GpmA, Phosphoglycerate mutase, BPG-dependent (COG0588; EC 5.4.2.11): P8192_RS03525 (WP_278158553.1, 251 aa)
  (2R)-2-phosphoglycerate = (2R)-3-phosphoglycerate
- Eno, Enolase (COG0148; EC 4.2.1.11): P8192_RS04400 (WP_270105952.1, 429 aa)
  (2R)-2-phosphoglycerate = phosphoenolpyruvate + H2O
- PykF, Pyruvate kinase (COG0469; EC 2.7.1.40): P8192_RS07435 (WP_270105305.1, 504 aa)
  pyruvate + ATP = phosphoenolpyruvate + ADP + H(+)
Not found in this genome: Glk (COG0837), Hxk (COG5026), OxdD (COG2140), Pfk2 (COG4809), Fba1 (COG3588), FbaB (COG1830), GpmI (COG0696), ApgM (COG3635)
